Molybdopterin biosynthesis in Dethiosulfovibrio salsuginis

Class: Cofactor biosynthesis. Proteins placed by automatic annotation (unreviewed entries).

Member: molybdopterin molybdotransferase (EC 2.10.1.1). Genes: SAMN06275492_1308 (A0A1X7KKH4)
  adenylyl-molybdopterin + molybdate = Mo-molybdopterin + AMP + H(+) [RHEA:35047]
Member: GTP 3',8-cyclase (EC 4.1.99.22). Genes: SAMN06275492_1513 (A0A1X7L9Z3)
  GTP + AH2 + S-adenosyl-L-methionine = (8S)-3',8-cyclo-7,8-dihydroguanosine 5'-triphosphate + 5'-deoxyadenosine + L-methionine + A + H(+) [RHEA:49576]
Member: cyclic pyranopterin monophosphate synthase (EC 4.6.1.17). Genes: moaC (SAMN06275492_1514, A0A1X7L9M9)
  (8S)-3',8-cyclo-7,8-dihydroguanosine 5'-triphosphate = cyclic pyranopterin phosphate + diphosphate [RHEA:49580]
